UMP biosynthesis via de novo pathway in Cedecea lapagei

Class: Pyrimidine metabolism. Proteins placed by automatic annotation (unreviewed entries).

Sub-pathway: (S)-dihydroorotate from bicarbonate
Step 1 of 3: carbamoyl-phosphate synthase (glutamine-hydrolyzing) (EC 6.3.5.5); glutaminase (EC 3.5.1.2). Genes: carA (NCTC11466_03876, A0A447V6S5)
  hydrogencarbonate + L-glutamine + 2 ATP + H2O = carbamoyl phosphate + L-glutamate + 2 ADP + phosphate + 2 H(+) [RHEA:18633]
  L-glutamine + H2O = L-glutamate + NH4(+) [RHEA:15889]
Step 1 of 3: carbamoyl-phosphate synthase (glutamine-hydrolyzing) (EC 6.3.5.5); carbamoyl-phosphate synthase (ammonia) (EC 6.3.4.16). Genes: carB (NCTC11466_03875, A0A3S4IKF8)
  hydrogencarbonate + L-glutamine + 2 ATP + H2O = carbamoyl phosphate + L-glutamate + 2 ADP + phosphate + 2 H(+) [RHEA:18633]
  hydrogencarbonate + NH4(+) + 2 ATP = carbamoyl phosphate + 2 ADP + phosphate + 2 H(+) [RHEA:18029]
Step 2 of 3: aspartate carbamoyltransferase (EC 2.1.3.2). Genes: pyrB (NCTC11466_00399, A0A3S4MBE2)
  carbamoyl phosphate + L-aspartate = N-carbamoyl-L-aspartate + phosphate + H(+) [RHEA:20013]
Step 3 of 3: dihydroorotase (EC 3.5.2.3). Genes: pyrC_1 (NCTC11466_02848, A0A3S4IF16)
  (S)-dihydroorotate + H2O = N-carbamoyl-L-aspartate + H(+) [RHEA:24296]

Sub-pathway: orotate from (S)-dihydroorotate (quinone route)
Step 1 of 1: dihydroorotate dehydrogenase (quinone) (EC 1.3.5.2). Genes: pyrD (NCTC11466_03000, A0A447V480)
  (S)-dihydroorotate + a quinone = orotate + a quinol [RHEA:30187]

Sub-pathway: UMP from orotate
Step 1 of 2: orotate phosphoribosyltransferase (EC 2.4.2.10). Genes: pyrE (NCTC11466_04545, A0A447V8K4)
  orotidine 5'-phosphate + diphosphate = orotate + 5-phospho-alpha-D-ribose 1-diphosphate [RHEA:10380]
Step 2 of 2: orotidine-5'-phosphate decarboxylase (EC 4.1.1.23). Genes: pyrF (NCTC11466_01897, A0A3S4KTQ7)
  orotidine 5'-phosphate + H(+) = UMP + CO2 [RHEA:11596]
